Target: Nmrk1
Organism: Mus musculus (translated from human by orthology)
Evidence: text mining, prediction, high-throughput screens or automatic expansion of pathway diagrams; not curated as such by hand
Identifier: Q91W63
Protein name: Nicotinamide riboside kinase 1

Text-mined or predicted regulation:
1. Transcription factors without a cited paper, each regulates transcription of Nmrk1: Cebpa, Ctcf, Egr1, Ets1, Fos, Hnf4a, Stat1 [PAZAR, DoRothEA confidence D]; Snapc4 [ReMap, DoRothEA confidence D]; Spi1 [ENCODE-proximal]